Pathway: Two-component system - Halosquirtibacter laminarini
KEGG pathway hlam02020
Organism: Halosquirtibacter laminarini (Prokaryotes > Bacteria > Bacteroidota > Halosquirtibacter)
Derived from the reference map by orthology, which does not show that the pathway is active here.
Only part of this genome's gene assignments is listed here.
Class: Environmental Information Processing > Signal transduction

[Genes]
dnaA (K4L44_11265): chromosomal replication initiator protein [K02313]
rpoN (K4L44_15880): RNA polymerase sigma-54 factor [K03092]
K4L44_08795: TolC family protein [K12340]
K4L44_12370: TolC family protein [K12340]
K4L44_14540: TolC family protein [K12340]
